Glycerol degradation via glycerol kinase pathway in Hanseniaspora valbyensis NRRL Y-1626

Class: Polyol metabolism. Proteins placed by automatic annotation (unreviewed entries).

Other members. Genes: HANVADRAFT_53496 (A0A1B7TB84)
